Organism: Parasphaerochaeta coccoides DSM 17374, genome GCF_000208385.1 (Spirochaetota); 4 of 9 orthologous groups of one pathway present.

- PncB, Nicotinate phosphoribosyltransferase (COG1488; EC 6.3.4.21): SPICO_RS04725 (WP_013739536.1, 480 aa)
  5-phospho-alpha-D-ribose 1-diphosphate + nicotinate + ATP + H2O = nicotinate beta-D-ribonucleotide + ADP + phosphate + diphosphate
- NadD, Nicotinate mononucleotide adenylyltransferase (COG1057; EC 2.7.7.18): SPICO_RS05155 (WP_013739618.1, 213 aa)
  nicotinate beta-D-ribonucleotide + ATP + H(+) = deamido-NAD(+) + diphosphate
- NadE, NAD+ synthase (COG0171; EC 6.3.1.5): SPICO_RS06905 (WP_013739950.1, 637 aa)
  deamido-NAD(+) + NH4(+) + ATP = AMP + diphosphate + NAD(+) + H(+)
- PncC, Nicotinamide mononucleotide deamidase (COG1546; EC 3.5.1.42): SPICO_RS06330 (WP_013739841.1, 429 aa)
  beta-nicotinamide D-ribonucleotide + H2O = nicotinate beta-D-ribonucleotide + NH4(+)
Not found in this genome: NadB (COG0029), NadA (COG0379), NadC (COG0157), NadR (COG1056), NadR3 (COG3172)

Pathway or system: NAD biosynthesis.
